Non-phosphorylated Entner-Doudoroff pathway in Segatella copri DSM 18205

Genome GCF_020735445.1 (Bacteroidota); 4 of 11 orthologous groups present.

- Gdh, Glucose 1-dehydrogenase (COG1063; EC 1.1.1.47): LK433_RS14790 (WP_006848173.1, 345 aa)
- GntF, Gluconate kinase (COG1070; EC 2.7.1.12): LK433_RS05325 (WP_006848298.1, 499 aa), LK433_RS08790 (WP_006849012.1, 495 aa), LK433_RS10530 (WP_006846780.1, 530 aa)
- Gad, Gluconate dehydratase (COG4948; EC 4.2.1.39): LK433_RS06650 (WP_006847289.1, 374 aa)
- GarK, Glycerate 2-kinase (COG1929; EC 2.7.1.165): LK433_RS05530 (WP_006846407.1, 373 aa)
Not found in this genome: Gld (COG2303), Gnl (COG3386), GntK (COG3265), CutA (COG1529), CutB (COG1319), CutC (COG2080), GckA (COG2379)
